EMBL GEMs Colwellia psychrerythraea 34H 34H BAA 681: Purine and Pyrimidine Biosynthesis
Organism: Colwellia psychrerythraea 34H 34H BAA 681
24 reactions and 23 genes.
The model file names no subsystems; reactions are grouped by the subsystem or pathway that their identifiers have in BiGG, VMH, KEGG or MetaCyc, so a group may be only a fragment of its pathway.

reaction | equation | compartment | EC | gene rule | PMID
ADSS: Adenylosuccinate synthase | L-Aspartate + GTP + IMP -> N6-(1,2-Dicarboxyethyl)-AMP + GDP + 2 H+ + Phosphate | cytosol | 6.3.4.4 | WP_011041203.1 | -
ADSL1r: Adenylsuccinate lyase | N6-(1,2-Dicarboxyethyl)-AMP <-> AMP + Fumarate | cytosol | 4.3.2.2 | WP_011043695.1 | -
ADSL2r: Adenylosuccinate lyase | (S)-2-[5-Amino-1-(5-phospho-D-ribosyl)imidazole-4-carboxamido]succinate <-> 5-Amino-1-(5-Phospho-D-ribosyl)imidazole-4-carboxamide + Fumarate | cytosol | 4.3.2.2 | WP_011043695.1 | -
AICART: Phosphoribosylaminoimidazolecarboxamide formyltransferase | 10-Formyltetrahydrofolate + 5-Amino-1-(5-Phospho-D-ribosyl)imidazole-4-carboxamide <-> 5-Formamido-1-(5-phospho-D-ribosyl)imidazole-4-carboxamide + 5,6,7,8-Tetrahydrofolate | cytosol | 2.1.2.3 | WP_011041413.1 | -
IMPC: IMP cyclohydrolase | H2O + IMP <-> 5-Formamido-1-(5-phospho-D-ribosyl)imidazole-4-carboxamide | cytosol | 3.5.4.10 | WP_011041413.1 | -
GARFT: Phosphoribosylglycinamide formyltransferase | 10-Formyltetrahydrofolate + N1-(5-Phospho-D-ribosyl)glycinamide <-> N2-Formyl-N1-(5-phospho-D-ribosyl)glycinamide + H+ + 5,6,7,8-Tetrahydrofolate | cytosol | 2.1.2.2 | WP_011043980.1 | -
PRFGS: Phosphoribosylformylglycinamidine synthase | ATP + N2-Formyl-N1-(5-phospho-D-ribosyl)glycinamide + L-Glutamine + H2O -> ADP + 2-(Formamido)-N1-(5-phospho-D-ribosyl)acetamidine + L-Glutamate + H+ + Phosphate | cytosol | 6.3.5.3 | WP_041738023.1 | -
PRAIS: Phosphoribosylaminoimidazole synthase | ATP + 2-(Formamido)-N1-(5-phospho-D-ribosyl)acetamidine -> ADP + 5-amino-1-(5-phospho-D-ribosyl)imidazole + 2 H+ + Phosphate | cytosol | 6.3.3.1 | WP_011043979.1 | -
AIRC2: Phosphoribosylaminoimidazole carboxylase | 5-amino-1-(5-phospho-D-ribosyl)imidazole + ATP + Bicarbonate -> 5-phosphoribosyl-5-carboxyaminoimidazole + ADP + H+ + Phosphate | cytosol | 6.3.4.18 | WP_011040915.1 | -
AIRC3: Phosphoribosylaminoimidazole carboxylase (mutase rxn) | 5-amino-1-(5-phospho-D-ribosyl)imidazole-4-carboxylate <-> 5-phosphoribosyl-5-carboxyaminoimidazole | cytosol | 5.4.99.18 | WP_011040916.1 | -
ASPCT: Aspartate carbamoyltransferase | L-Aspartate + Carbamoyl phosphate -> N-Carbamoyl-L-aspartate + H+ + Phosphate | cytosol | 2.1.3.2 | WP_041738192.1 | -
DHORTS: Dihydroorotase | (S)-Dihydroorotate + H2O <-> N-Carbamoyl-L-aspartate + H+ | cytosol | 3.5.2.3 | WP_011041142.1 or WP_011043421.1 or WP_041738192.1 | -
CTPS2: CTP synthase (glutamine) | ATP + L-Glutamine + H2O + UTP -> ADP + CTP + L-Glutamate + 2 H+ + Phosphate | cytosol | 6.3.4.2 | WP_011044844.1 | -
DHORD2: Dihydoorotic acid dehydrogenase (quinone8) | (S)-Dihydroorotate + Ubiquinone-8 -> Orotate + Ubiquinol-8 | cytosol | - | WP_011043606.1 | -
ORPT: Orotate phosphoribosyltransferase | Orotidine 5'-phosphate + Diphosphate <-> Orotate + 5-Phospho-alpha-D-ribose 1-diphosphate | cytosol | 2.4.2.10 | WP_011040988.1 | -
GLUPRT: Glutamine phosphoribosyldiphosphate amidotransferase | L-Glutamine + H2O + 5-Phospho-alpha-D-ribose 1-diphosphate -> L-Glutamate + Diphosphate + 5-Phospho-beta-D-ribosylamine | cytosol | 2.4.2.14 | WP_011044547.1 | -
PRAGSr: Phosphoribosylglycinamide synthase | ATP + Glycine + 5-Phospho-beta-D-ribosylamine <-> ADP + N1-(5-Phospho-D-ribosyl)glycinamide + H+ + Phosphate | cytosol | 6.3.4.13 | WP_011041416.1 | -
DHORD5: Dihydroorotic acid (menaquinone-8) | (S)-Dihydroorotate + Menaquinone 8 -> Menaquinol 8 + Orotate | cytosol | - | WP_011043606.1 | -
DHORDi: Dihydoorotic acid dehydrogenase  irreversible | (S)-Dihydroorotate + O2 -> Hydrogen peroxide + Orotate | cytosol | 1.3.99.11 | WP_011043606.1 | -
IMPD: IMP dehydrogenase | H2O + IMP + NAD+ -> H+ + NADH + Xanthosine 5'-phosphate | cytosol | 1.1.1.205 | WP_011042774.1 or WP_011043061.1 or WP_011044973.1 | -
GMPS: GMP synthase | ATP + Ammonium + Xanthosine 5'-phosphate -> AMP + GMP + 2 H+ + Diphosphate | cytosol | 6.3.5.2 | WP_041738217.1 | -
GMPS2: GMP synthase | ATP + L-Glutamine + H2O + Xanthosine 5'-phosphate -> AMP + L-Glutamate + GMP + 2 H+ + Diphosphate | cytosol | 6.3.5.2 | WP_011044972.1 or WP_041738217.1 | -
OMPDC: Orotidine-5'-phosphate decarboxylase | H+ + Orotidine 5'-phosphate -> CO2 + UMP | cytosol | 4.1.1.23 | WP_011043153.1 | -
PRASCSi: Phosphoribosylaminoimidazolesuccinocarboxamide synthase | 5-amino-1-(5-phospho-D-ribosyl)imidazole-4-carboxylate + L-Aspartate + ATP -> (S)-2-[5-Amino-1-(5-phospho-D-ribosyl)imidazole-4-carboxamido]succinate + ADP + H+ + Phosphate | cytosol | 6.3.2.6 | WP_011043698.1 | -